Biosynthesis of various plant secondary metabolites - Janibacter melonis
KEGG pathway jme00999
Organism: Janibacter melonis (Prokaryotes > Bacteria > Actinomycetota > Janibacter)
The steps and any description are KEGG's general ones. This genome's genes are matched to them by orthology.
Class: Metabolism > Biosynthesis of other secondary metabolites

Reactions:
L-Methionine => S-Adenosyl-L-methionine. Orthophosphate + Diphosphate + S-Adenosyl-L-methionine <=> ATP + L-Methionine + H2O (R00177, EC 2.5.1.6). Catalysed by S-adenosylmethionine synthetase: EEW87_006580.
cis-beta-D-Glucosyl-2-hydroxycinnamate => cis-2-Hydroxycinnamate. cis-beta-D-Glucosyl-2-hydroxycinnamate + H2O <=> cis-2-Hydroxycinnamate + D-Glucose (R04998, EC 3.2.1.21). Catalysed by beta-glucosidase: EEW87_011650.
